Valine, leucine and isoleucine degradation - Bacteroides parvus
KEGG pathway bhum00280
Organism: Bacteroides parvus (Prokaryotes > Bacteria > Bacteroidota > Bacteroides)
Projected from a reference pathway through KEGG orthologs, so not all of it need apply to this organism.
Class: Metabolism > Amino acid metabolism

## Propanoyl-CoA metabolism, propanoyl-CoA => succinyl-CoA (module M00741, partly present)
Step 1: Propanoyl-CoA => (S)-Methylmalonyl-CoA. ATP + Propanoyl-CoA + HCO3- <=> ADP + Orthophosphate + (S)-Methylmalonyl-CoA (R01859, EC 6.4.1.3). Catalysed by propionyl-CoA carboxylase beta subunit: JXR92_012245.
Step 2: (S)-Methylmalonyl-CoA <=> (R)-Methylmalonyl-CoA. (R)-Methylmalonyl-CoA <=> (S)-Methylmalonyl-CoA (R02765, EC 5.1.99.1). Catalysed by methylmalonyl-CoA/ethylmalonyl-CoA epimerase: mce (JXR92_009610).
Step 3: (R)-Methylmalonyl-CoA <=> Succinyl-CoA (R00833, EC 5.4.99.2). Catalysed by methylmalonyl-CoA mutase: scpA (JXR92_017260), mutA (JXR92_017265).

## Further reactions
- L-Leucine <=> 4-Methyl-2-oxopentanoate. L-Leucine + 2-Oxoglutarate <=> 4-Methyl-2-oxopentanoate + L-Glutamate (R01090, EC 2.6.1.42). Catalysed by branched-chain amino acid aminotransferase: JXR92_000870.
- Enzyme N6-(dihydrolipoyl)lysine => Enzyme N6-(lipoyl)lysine. Enzyme N6-(dihydrolipoyl)lysine + NAD+ <=> Enzyme N6-(lipoyl)lysine + NADH + H+ (R07618, EC 1.8.1.4). Catalysed by dihydrolipoyl dehydrogenase: lpdA (JXR92_004015).
- L-Valine <=> 3-Methyl-2-oxobutanoic acid. L-Valine + 2-Oxoglutarate <=> 3-Methyl-2-oxobutanoic acid + L-Glutamate (R01214, EC 2.6.1.42). Catalysed by branched-chain amino acid aminotransferase: JXR92_000870.
- L-Isoleucine <=> (S)-3-Methyl-2-oxopentanoic acid. L-Isoleucine + 2-Oxoglutarate <=> (S)-3-Methyl-2-oxopentanoic acid + L-Glutamate (R02199, EC 2.6.1.42). Catalysed by branched-chain amino acid aminotransferase: JXR92_000870.
